Organism: Auraticoccus cholistanensis. Proteins placed by automatic annotation (unreviewed entries).

Sub-pathway: (R)-pantoate from 3-methyl-2-oxobutanoate
Step 1 of 2: 3-methyl-2-oxobutanoate hydroxymethyltransferase (EC 2.1.2.11). Genes: panB (GC722_04180, A0A6A9V0D4)
  (6R)-5,10-methylene-5,6,7,8-tetrahydrofolate + 3-methyl-2-oxobutanoate + H2O = 2-dehydropantoate + (6S)-5,6,7,8-tetrahydrofolate [RHEA:11824]

Sub-pathway: beta-alanine from L-aspartate
Step 1 of 1: aspartate 1-decarboxylase (EC 4.1.1.11). Genes: panD (GC722_04175, A0A6A9V099)
  L-aspartate + H(+) = beta-alanine + CO2 [RHEA:19497]

Sub-pathway: (R)-pantothenate from (R)-pantoate and beta-alanine
Step 1 of 1: pantoate--beta-alanine ligase (AMP-forming) (EC 6.3.2.1). Genes: panC (GC722_04170, A0A6A9URN9)
  (R)-pantoate + beta-alanine + ATP = (R)-pantothenate + AMP + diphosphate + H(+) [RHEA:10912]

Pathway: (R)-pantothenate biosynthesis (cofactor biosynthesis) in Auraticoccus cholistanensis.
